Amino sugar and nucleotide sugar metabolism - Erwinia pyrifoliae DSM 12163
KEGG pathway epr00520
Organism: Erwinia pyrifoliae DSM 12163 (Prokaryotes > Bacteria > Enterobacteria > Erwinia)
Genes are placed on KEGG's reference pathway by orthology. The organism may not use every step.
Class: Metabolism > Glycan biosynthesis and metabolism

UDP-MurNAc biosynthesis, Fru-6P => UDP-MurNAc (module M00995, complete in this genome):
Step 1: D-Fructose 6-phosphate => D-Glucosamine 6-phosphate. L-Glutamine + D-Fructose 6-phosphate <=> L-Glutamate + D-Glucosamine 6-phosphate (R00768, EC 2.6.1.16). Catalysed by glutamine---fructose-6-phosphate transaminase (isomerizing): glmS (EPYR_03972).
Step 2: D-Glucosamine 6-phosphate <=> alpha-D-Glucosamine 1-phosphate. alpha-D-Glucosamine 1-phosphate <=> D-Glucosamine 6-phosphate (R02060, EC 5.4.2.10). Catalysed by phosphoglucosamine mutase: mrsA (EPYR_00370).
Step 3: alpha-D-Glucosamine 1-phosphate => N-Acetyl-alpha-D-glucosamine 1-phosphate. Acetyl-CoA + alpha-D-Glucosamine 1-phosphate <=> CoA + N-Acetyl-alpha-D-glucosamine 1-phosphate (R05332, EC 2.3.1.157). Catalysed by bifunctional UDP-N-acetylglucosamine pyrophosphorylase / glucosamine-1-phosphate N-acetyltransferase: glmU (EPYR_03973).
Step 4: N-Acetyl-alpha-D-glucosamine 1-phosphate => UDP-N-acetyl-alpha-D-glucosamine. UTP + N-Acetyl-alpha-D-glucosamine 1-phosphate <=> Diphosphate + UDP-N-acetyl-alpha-D-glucosamine (R00416, EC 2.7.7.23). Catalysed by bifunctional UDP-N-acetylglucosamine pyrophosphorylase / glucosamine-1-phosphate N-acetyltransferase: glmU.
Step 5: UDP-N-acetyl-alpha-D-glucosamine => UDP-N-acetyl-3-(1-carboxyvinyl)-D-glucosamine. Phosphoenolpyruvate + UDP-N-acetyl-alpha-D-glucosamine <=> UDP-N-acetyl-3-(1-carboxyvinyl)-D-glucosamine + Orthophosphate (R00660, EC 2.5.1.7). Catalysed by UDP-N-acetylglucosamine 1-carboxyvinyltransferase: murA (EPYR_00355).
Step 6: UDP-N-acetyl-3-(1-carboxyvinyl)-D-glucosamine => UDP-N-acetylmuramate. UDP-N-acetylmuramate + NAD+ <=> UDP-N-acetyl-3-(1-carboxyvinyl)-D-glucosamine + NADH + H+ (R03191, EC 1.3.1.98). Catalysed by UDP-N-acetylmuramate dehydrogenase: murB (EPYR_00248). Alternatively: UDP-N-acetylmuramate + NADP+ <=> UDP-N-acetyl-3-(1-carboxyvinyl)-D-glucosamine + NADPH + H+ (R03192, EC 1.3.1.98). Catalysed by UDP-N-acetylmuramate dehydrogenase: murB.

UDP-Glc biosynthesis, Glc => UDP-Glc (module M00549, complete in this genome):
Step 1: alpha-D-Glucose => alpha-D-Glucose 6-phosphate. ATP + alpha-D-Glucose <=> ADP + alpha-D-Glucose 6-phosphate (R01786, EC 2.7.1.2). Catalysed by glucokinase: glk (EPYR_01239).
Step 2: alpha-D-Glucose 6-phosphate <=> D-Glucose 1-phosphate. D-Glucose 1-phosphate <=> alpha-D-Glucose 6-phosphate (R00959, EC 5.4.2.2). Catalysed by phosphoglucomutase: pgm (EPYR_02658).
Step 3: D-Glucose 1-phosphate <=> UDP-glucose. UTP + D-Glucose 1-phosphate <=> Diphosphate + UDP-glucose (R00289, EC 2.7.7.9). Catalysed by UTP--glucose-1-phosphate uridylyltransferase: galF (EPYR_01491), galU (EPYR_01769).

UDP-Gal biosynthesis, Gal => UDP-Gal (module M00554, complete in this genome):
Step 1: alpha-D-Galactose => alpha-D-Galactose 1-phosphate. ATP + alpha-D-Galactose <=> ADP + alpha-D-Galactose 1-phosphate (R01092, EC 2.7.1.6). Catalysed by galactokinase: galK (EPYR_02615).
Step 2: alpha-D-Galactose 1-phosphate <=> UDP-alpha-D-galactose. UDP-glucose + alpha-D-Galactose 1-phosphate <=> D-Glucose 1-phosphate + UDP-alpha-D-galactose (R00955, EC 2.7.7.12). Catalysed by UDPglucose--hexose-1-phosphate uridylyltransferase: galT (EPYR_02614).

UDP-GlcA/GalA biosynthesis, UDP-Glc => UDP-GlcA => UDP-GalA (module M00999, complete in this genome):
Step 1: UDP-glucose => UDP-glucuronate. UDP-glucose + H2O + 2 NAD+ <=> UDP-glucuronate + 2 NADH + 2 H+ (R00286, EC 1.1.1.22). Catalysed by UDPglucose 6-dehydrogenase: ugd (EPYR_01770).
Step 2: UDP-glucuronate <=> UDP-D-galacturonate (R01385, EC 5.1.3.6). Catalysed by UDP-glucuronate 4-epimerase: topB (EPYR_01771).

UDP-Galf biosynthesis, UDP-Glc => UDP-Galf (module M01004, complete in this genome):
Step 1: UDP-glucose <=> UDP-alpha-D-galactose (R00291, EC 5.1.3.2). Catalysed by UDP-glucose 4-epimerase: galE (EPYR_01492).
Step 2: UDP-alpha-D-galactose <=> UDP-alpha-D-galactofuranose (R00505, EC 5.4.99.9). Catalysed by UDP-galactopyranose mutase: glf (EPYR_01499).

Further reactions:
* 1,6-Anhydro-N-acetyl-beta-muramate => N-Acetylmuramic acid 6-phosphate. ATP + 1,6-Anhydro-N-acetyl-beta-muramate + H2O <=> ADP + N-Acetylmuramic acid 6-phosphate (R12755, EC 2.7.1.170). Catalysed by anhydro-N-acetylmuramic acid kinase: ydhH (EPYR_02028).
* N-Acetyl-D-glucosamine => N-Acetyl-D-glucosamine 6-phosphate. ATP + N-Acetyl-D-glucosamine <=> ADP + N-Acetyl-D-glucosamine 6-phosphate (R01201, EC 2.7.1.59). Catalysed by N-acetylglucosamine kinase: ycfX (EPYR_02257).
* D-Glucosamine 6-phosphate => D-Fructose 6-phosphate. D-Glucosamine 6-phosphate + H2O <=> D-Fructose 6-phosphate + Ammonia (R00765, EC 3.5.99.6). Catalysed by glucosamine-6-phosphate deaminase: nagB (EPYR_02668).
* UDP-N-acetyl-alpha-D-glucosamine <=> UDP-N-acetyl-D-mannosamine (R00420, EC 5.1.3.14). Catalysed by UDP-N-acetylglucosamine 2-epimerase (non-hydrolysing): wecB (EPYR_00196).
* N-Acetyl-D-glucosamine 6-phosphate => D-Glucosamine 6-phosphate. N-Acetyl-D-glucosamine 6-phosphate + H2O <=> D-Glucosamine 6-phosphate + Acetate (R02059, EC 3.5.1.25). Catalysed by N-acetylglucosamine-6-phosphate deacetylase: nagA (EPYR_02669).
* N-Acetyl-D-glucosamine => N-Acetyl-D-glucosamine 6-phosphate. Protein N(pi)-phospho-L-histidine + N-Acetyl-D-glucosamine <=> Protein histidine + N-Acetyl-D-glucosamine 6-phosphate (R05199, EC 2.7.1.193). Catalysed by sugar PTS system EIIA component: crr (EPYR_01218); N-acetylglucosamine PTS system EIICBA or EIICB component: nagE (EPYR_02667).
* Chitobiose => N-Acetyl-D-glucosamine. Chitobiose + H2O <=> 2 N-Acetyl-D-glucosamine (R00022, EC 3.2.1.52). Catalysed by beta-N-acetylhexosaminidase: ycfO (EPYR_02295); hexosaminidase: nahA (EPYR_00390).
* N-Acetylmuramic acid 6-phosphate <=> N-Acetyl-D-glucosamine 6-phosphate. (R)-Lactate + N-Acetyl-D-glucosamine 6-phosphate <=> N-Acetylmuramic acid 6-phosphate + H2O (R08555, EC 4.2.1.126). Catalysed by N-acetylmuramic acid 6-phosphate etherase: EPYR_01072.
* N-Acetylmuramate => N-Acetylmuramic acid 6-phosphate. N-Acetylmuramate + Protein N(pi)-phospho-L-histidine <=> N-Acetylmuramic acid 6-phosphate + Protein histidine (R08559, EC 2.7.1.192). Catalysed by sugar PTS system EIIA component: crr.
* alpha-D-Glucose 6-phosphate <=> beta-D-Fructose 6-phosphate (R02740, EC 5.3.1.9). Catalysed by glucose-6-phosphate isomerase: pgi (EPYR_03590).
* alpha-D-Glucose 6-phosphate <=> D-Fructose 6-phosphate (R13199, EC 5.3.1.9). Catalysed by glucose-6-phosphate isomerase: pgi.
* D-Glucose 1-phosphate <=> ADP-glucose. ATP + D-Glucose 1-phosphate <=> Diphosphate + ADP-glucose (R00948, EC 2.7.7.27). Catalysed by glucose-1-phosphate adenylyltransferase: glgC (EPYR_03716).
* D-Glucose 1-phosphate => dTDP-glucose. dTTP + D-Glucose 1-phosphate <=> Diphosphate + dTDP-glucose (R02328, EC 2.7.7.24). Catalysed by glucose-1-phosphate thymidylyltransferase: rmlA (EPYR_00199), rfbA (EPYR_01494).
* UDP-L-arabinose <=> UDP-L-arabinofuranose (R09009, EC 5.4.99.9). Catalysed by UDP-galactopyranose mutase: glf.
* D-Fructose => D-Fructose 6-phosphate. ATP + D-Fructose <=> ADP + D-Fructose 6-phosphate (R00760, EC 2.7.1.4). Catalysed by fructokinase: scrK (EPYR_02115).
* D-Glucose => alpha-D-Glucose 6-phosphate. Protein N(pi)-phospho-L-histidine + D-Glucose <=> Protein histidine + alpha-D-Glucose 6-phosphate (R02738, EC 2.7.1.199). Catalysed by sugar PTS system EIIA component: crr; glucose PTS system EIICB or EIICBA component: ptsG (EPYR_02301).

Modules complete in this genome:
* UDP-Glc biosynthesis, Glc => UDP-Glc (M00549)
* UDP-Gal biosynthesis, Gal => UDP-Gal (M00554)
* UDP-GlcNAc biosynthesis, prokaryotes, Fru-6P => UDP-GlcNAc (M00909)
* UDP-MurNAc biosynthesis, Fru-6P => UDP-MurNAc (M00995)
* UDP-GlcA/GalA biosynthesis, UDP-Glc => UDP-GlcA => UDP-GalA (M00999)
* UDP-Galf biosynthesis, UDP-Glc => UDP-Galf (M01004)
